Organism: Spirodela polyrhiza
Source: MapMan bin assignment (MapMan store resource 545)

Genes assigned to this bin (2):
- spipo4g0013600
- spipo1g0095900

MapMan bin: Protein modification > phosphorylation > CAMK protein kinase superfamily > protein kinase (PEPRK)
Identifier: 18.4.5.6
Parent bin: Protein modification > phosphorylation > CAMK protein kinase superfamily
